Cellular respiration > pyruvate oxidation > mitochondrial pyruvate dehydrogenase complex > component E1 heterodimer > subunit beta
Physcomitrium patens, MapMan bin assignment (MapMan store resource 542)

Identifier: 2.2.1.1.2
Parent bin: Cellular respiration > pyruvate oxidation > mitochondrial pyruvate dehydrogenase complex > component E1 heterodimer

Genes assigned to this bin (2):
- pp3c23_14900v3.1
- pp3c20_14980v3.1
